L-threonine biosynthesis in Senegalia massiliensis

Class: Amino-acid biosynthesis. Proteins placed by automatic annotation (unreviewed entries).

Sub-pathway: L-threonine from L-aspartate
Step 1 of 5: aspartate kinase (EC 2.7.2.4). Genes: D3Z33_08265 (A0A845QXW7)
  L-aspartate + ATP = 4-phospho-L-aspartate + ADP [RHEA:23776]
Step 2 of 5: aspartate-semialdehyde dehydrogenase (EC 1.2.1.11). Genes: asd (D3Z33_08270, A0A845QWG2)
  L-aspartate 4-semialdehyde + phosphate + NADP(+) = 4-phospho-L-aspartate + NADPH + H(+) [RHEA:24284]
